A KEGG organism pathway
Organism: Polynucleobacter ibericus (Prokaryotes > Bacteria > Betaproteobacteria > Polynucleobacter)
The steps and any description are KEGG's general ones. This genome's genes are matched to them by orthology.

## Reactions
* Propenoyl-CoA <=> 3-Hydroxypropionyl-CoA. 3-Hydroxypropionyl-CoA <=> Propenoyl-CoA + H2O (R03045, EC 4.2.1.17). Catalysed by enoyl-CoA hydratase: AOC20_00835.
* 3-Oxopropanoate => Acetyl-CoA. 3-Oxopropanoate + CoA + NAD+ <=> Acetyl-CoA + CO2 + NADH + H+ (R00705, EC 1.2.1.18, 1.2.1.27). Catalysed by malonate-semialdehyde dehydrogenase (acetylating) / methylmalonate-semialdehyde dehydrogenase: AOC20_05045.
* 3-Oxopropanoate => Acetyl-CoA. 3-Oxopropanoate + CoA + NADP+ <=> Acetyl-CoA + CO2 + NADPH + H+ (R00706, EC 1.2.1.18). Catalysed by malonate-semialdehyde dehydrogenase (acetylating) / methylmalonate-semialdehyde dehydrogenase: AOC20_05045.
* 3-Oxopropanoate <=> beta-Alanine. L-Alanine + 3-Oxopropanoate <=> Pyruvate + beta-Alanine (R00907, EC 2.6.1.18). Catalysed by beta-alanine--pyruvate transaminase: AOC20_05765.
* beta-Alanine => Pantothenate. ATP + (R)-Pantoate + beta-Alanine <=> AMP + Diphosphate + Pantothenate (R02473, EC 6.3.2.1). Catalysed by pantoate--beta-alanine ligase: AOC20_06625.
* Malonyl-CoA => Acetyl-CoA. Malonyl-CoA <=> Acetyl-CoA + CO2 (R00233, EC 4.1.1.9). Catalysed by malonyl-CoA decarboxylase: AOC20_06700.

Name of this pathway: beta-Alanine metabolism - Polynucleobacter ibericus
KEGG pathway piu00410
Class: Metabolism > Metabolism of other amino acids
